Proline degradation in Vallitalea guaymasensis Ra1766G1

Genome GCF_018141425.1 (Clostridia); 1 of 2 orthologous groups present.

- AdhE, Succinate-semialdehyde dehydrogenase (COG1012; EC 1.2.1.16): HYG85_RS01420 (WP_212691970.1, 493 aa), HYG85_RS06905 (WP_276515026.1, 468 aa), HYG85_RS07450 (WP_212692947.1, 459 aa), HYG85_RS10645 (WP_212693443.1, 871 aa), HYG85_RS18815 (WP_212690956.1, 459 aa)
  (1) succinate semialdehyde + NADP(+) + H2O = succinate + NADPH + 2 H(+). (2) succinate semialdehyde + NAD(+) + H2O = succinate + NADH + 2 H(+)
Not found in this genome: PutA (COG0506)
